EMBL GEMs Haemophilus haemoglobinophilus CCUG 3714: Nitrogen metabolism
Organism: Haemophilus haemoglobinophilus CCUG 3714
6 reactions and 10 genes.
The model file names no subsystems; reactions are grouped by the subsystem or pathway that their identifiers have in BiGG, VMH, KEGG or MetaCyc, so a group may be only a fragment of its pathway.

1. Carbamate kinase (CBMKr), EC 2.7.2.2
   ATP + CO2 + Ammonium <=> ADP + Carbamoyl phosphate + 2 H+  (cytosol)
   Genes: WP_078219324.1

2. Nitrate reductase (Ubiquinol-8) (NO3R1bpp)
   Ubiquinol-8 [cytosol] + Nitrate [periplasm] => Ubiquinone-8 [cytosol] + H2O [periplasm] + Nitrite [periplasm]
   Genes: (WP_078218053.1 and WP_078218056.1 and WP_078218091.1) or (WP_078218053.1 and WP_078218054.1 and WP_078218055.1 and WP_078218056.1 and WP_078218091.1)

3. Nitrite Reductase (Ubiquinole-8, periplasm) (NTRIR3pp)
   3 Ubiquinol-8 [cytosol] + 2 H+ [periplasm] + Nitrite [periplasm] => 3 Ubiquinone-8 [cytosol] + 2 H2O [periplasm] + Ammonium [periplasm]
   Genes: WP_078218025.1 and WP_078218026.1 and WP_078218027.1 and WP_078218028.1

4. Nitrite Reductase (Menaquinole-8, periplasm) (NTRIR4pp)
   3 Menaquinol 8 [cytosol] + 2 H+ [periplasm] + Nitrite [periplasm] => 3 Menaquinone 8 [cytosol] + 2 H2O [periplasm] + Ammonium [periplasm]
   Genes: WP_078218025.1 and WP_078218026.1 and WP_078218027.1 and WP_078218028.1

5. Nitrate reductase (Menaquinol-8) (periplasm) (NO3R2bpp), EC 1.7.99.4
   Menaquinol 8 [cytosol] + Nitrate [periplasm] => Menaquinone 8 [cytosol] + H2O [periplasm] + Nitrite [periplasm]
   Genes: WP_078218053.1 and WP_078218056.1 and WP_078218091.1

6. Tyramine:oxygen oxidoreductase(deaminating)(flavin-containing) (periplasm) (TYROXDApp), EC 1.4.99.4
   H2O + O2 + Tyramine => 4-Hydroxyphenylacetaldehyde + Hydrogen peroxide + Ammonium  (periplasm)

Genes: WP_078219324.1, WP_078218053.1, WP_078218056.1, WP_078218091.1, WP_078218054.1, WP_078218055.1, WP_078218025.1, WP_078218026.1, WP_078218027.1, WP_078218028.1